Glycerophospholipid metabolism in Williamsoniiplasma somnilux

Class: Membrane lipid metabolism. Proteins placed by automatic annotation (unreviewed entries).

Member: glycerol-3-phosphate dehydrogenase [NAD(P)(+)] (EC 1.1.1.94); glycerol-3-phosphate dehydrogenase (NAD(+)) (EC 1.1.1.8). Genes: gpsA (ESOMN_v1c04570, A0A2K8NYE7)
  sn-glycerol 3-phosphate + NAD(+) = dihydroxyacetone phosphate + NADH + H(+) [RHEA:11092]
  sn-glycerol 3-phosphate + NADP(+) = dihydroxyacetone phosphate + NADPH + H(+) [RHEA:11096]
